# Pyrimidine metabolism - Paenibacillus bovis
KEGG pathway pbv00240
Organism: Paenibacillus bovis (Prokaryotes > Bacteria > Bacilli > Paenibacillus)
Projected from a reference pathway through KEGG orthologs, so not all of it need apply to this organism.
Class: Metabolism > Nucleotide metabolism

## Pyrimidine deoxyribonucleotide biosynthesis, UDP => dTTP (module M00938, complete in this genome)
Step 1: UDP => dUDP. dUDP + Thioredoxin disulfide + H2O <=> Thioredoxin + UDP (R02018, EC 1.17.4.1). Catalysed by ribonucleoside-diphosphate reductase alpha chain: AR543_07210; ribonucleoside-diphosphate reductase beta chain: AR543_07220.
Step 2: dUDP <=> dUTP. ATP + dUDP <=> ADP + dUTP (R02331, EC 2.7.4.6). Catalysed by nucleoside-diphosphate kinase: AR543_16535.
Step 3: dUTP => dUMP. dUTP + H2O <=> dUMP + Diphosphate (R02100, EC 3.6.1.23). Catalysed by dUTP diphosphatase: AR543_11495.
Step 4: dUMP => dTMP. dUMP + 5,10-Methylenetetrahydrofolate <=> Dihydrofolate + dTMP (R02101, EC 2.1.1.45). Catalysed by thymidylate synthase: AR543_15150.
Step 5: dTMP => dTDP. ATP + dTMP <=> ADP + dTDP (R02094, EC 2.7.4.9). Catalysed by dTMP kinase: AR543_02945.
Step 6: dTDP <=> dTTP. ATP + dTDP <=> ADP + dTTP (R02093, EC 2.7.4.6). Catalysed by nucleoside-diphosphate kinase: AR543_16535.

## Pyrimidine ribonucleotide biosynthesis, UMP => UDP/UTP,CDP/CTP (module M00052, complete in this genome)
Step 1: UMP <=> UDP. ATP + UMP <=> ADP + UDP (R00158, EC 2.7.4.22). Catalysed by uridylate kinase: AR543_11395.
Step 2: UDP <=> UTP. ATP + UDP <=> ADP + UTP (R00156, EC 2.7.4.6). Catalysed by nucleoside-diphosphate kinase: AR543_16535.
Step 3: UTP => CTP. ATP + UTP + Ammonia <=> ADP + Orthophosphate + CTP (R00571, EC 6.3.4.2). Catalysed by CTP synthase: AR543_03345. Alternatively: ATP + UTP + L-Glutamine + H2O <=> ADP + Orthophosphate + CTP + L-Glutamate (R00573, EC 6.3.4.2). Catalysed by CTP synthase: AR543_03345.
Step 4: CTP <=> CDP. ATP + CDP <=> ADP + CTP (R00570, EC 2.7.4.6). Catalysed by nucleoside-diphosphate kinase: AR543_16535.

## Deoxyribonucleotide biosynthesis, ADP/GDP/CDP/UDP => dATP/dGTP/dCTP/dUTP (module M00053, complete in this genome)
Step 1: ADP => dADP. dADP + Thioredoxin disulfide + H2O <=> Thioredoxin + ADP (R02017, EC 1.17.4.1). Catalysed by ribonucleoside-diphosphate reductase alpha chain: AR543_07210; ribonucleoside-diphosphate reductase beta chain: AR543_07220.
Step 2: dADP => dATP. ATP + dADP <=> ADP + dATP (R01137, EC 2.7.4.6). Catalysed by nucleoside-diphosphate kinase: AR543_16535.
Step 3: New starting compound: GDP => dGDP. dGDP + Thioredoxin disulfide + H2O <=> GDP + Thioredoxin (R02019, EC 1.17.4.1). Catalysed by ribonucleoside-diphosphate reductase alpha chain: AR543_07210; ribonucleoside-diphosphate reductase beta chain: AR543_07220.
Step 4: dGDP => dGTP. ATP + dGDP <=> ADP + dGTP (R01857, EC 2.7.4.6). Catalysed by nucleoside-diphosphate kinase: AR543_16535.
Step 5: New starting compound: CDP => dCDP. dCDP + Thioredoxin disulfide + H2O <=> Thioredoxin + CDP (R02024, EC 1.17.4.1). Catalysed by ribonucleoside-diphosphate reductase alpha chain: AR543_07210; ribonucleoside-diphosphate reductase beta chain: AR543_07220.
Step 6: dCDP <=> dCTP. ATP + dCDP <=> ADP + dCTP (R02326, EC 2.7.4.6). Catalysed by nucleoside-diphosphate kinase: AR543_16535.
Step 7: New starting compound: UDP => dUDP. Reaction R02018 (AR543_07210, AR543_07220), as in step 1 of module M00938.
Step 8: dUDP <=> dUTP. Reaction R02331 (AR543_16535), as in step 2 of module M00938.

## De novo pyrimidine biosynthesis, glutamine (+ PRPP) => UMP (module M00051, partly present)
Step 1: L-Glutamine => Carbamoyl phosphate. 2 ATP + L-Glutamine + HCO3- + H2O <=> 2 ADP + Orthophosphate + L-Glutamate + Carbamoyl phosphate (R00575, EC 6.3.5.5). Catalysed by carbamoyl-phosphate synthase large subunit: AR543_17785; carbamoyl-phosphate synthase small subunit: AR543_17790.
Step 2: Carbamoyl phosphate => N-Carbamoyl-L-aspartate. Carbamoyl phosphate + L-Aspartate <=> Orthophosphate + N-Carbamoyl-L-aspartate (R01397, EC 2.1.3.2). Catalysed by aspartate carbamoyltransferase catalytic subunit: AR543_17800.
Step 3: N-Carbamoyl-L-aspartate <=> (S)-Dihydroorotate. (S)-Dihydroorotate + H2O <=> N-Carbamoyl-L-aspartate (R01993, EC 3.5.2.3). Catalysed by dihydroorotase: AR543_17795, AR543_16750.
Step 4: (S)-Dihydroorotate <=> Orotate. (S)-Dihydroorotate + Quinone <=> Orotate + Hydroquinone (R01868, EC 1.3.5.2). Catalysed by dihydroorotate dehydrogenase: AR543_10500. Alternatively: (S)-Dihydroorotate + NAD+ <=> Orotate + H+ + NADH (R01869, EC 1.3.1.14). Catalysed by dihydroorotate dehydrogenase electron transfer subunit: AR543_01680; dihydroorotate dehydrogenase (NAD+) catalytic subunit: AR543_01675.
Step 5: Orotate + 5-Phospho-alpha-D-ribose 1-diphosphate <=> Orotidine 5'-phosphate. Orotidine 5'-phosphate + Diphosphate <=> Orotate + 5-Phospho-alpha-D-ribose 1-diphosphate (R01870, EC 2.4.2.10). Catalysed by orotate phosphoribosyltransferase: AR543_17775.
Step 6: Orotidine 5'-phosphate => UMP. Orotidine 5'-phosphate <=> UMP + CO2 (R00965, EC 4.1.1.23). Catalysed by orotidine-5'-phosphate decarboxylase: AR543_17780.

## Further reactions
Uracil => UMP. UMP + Diphosphate <=> Uracil + 5-Phospho-alpha-D-ribose 1-diphosphate (R00966, EC 2.4.2.9). Catalysed by uracil phosphoribosyltransferase: AR543_22700; pyrimidine operon attenuation protein / uracil phosphoribosyltransferase: AR543_17805.
UMP => Uridine. UMP + H2O <=> Uridine + Orthophosphate (R00963, EC 3.1.3.5). Catalysed by 5'-nucleotidase: AR543_09780; 5'-nucleotidase / UDP-sugar diphosphatase: AR543_08185.
Uridine => UMP. ATP + Uridine <=> ADP + UMP (R00964, EC 2.7.1.48). Catalysed by uridine kinase: AR543_03840.
Uridine => UMP. UTP + Uridine <=> UDP + UMP (R00967). Catalysed by uridine kinase: AR543_03840.
Uridine => UMP. GTP + Uridine <=> GDP + UMP (R00968, EC 2.7.1.48). Catalysed by uridine kinase: AR543_03840.
Uridine => UMP. ITP + Uridine <=> IDP + UMP (R00970). Catalysed by uridine kinase: AR543_03840.
Uridine <=> Uracil. Uridine + Orthophosphate <=> Uracil + alpha-D-Ribose 1-phosphate (R01876, EC 2.4.2.2, 2.4.2.3). Catalysed by pyrimidine-nucleoside phosphorylase: deoA (AR543_19240); uridine phosphorylase: AR543_07655; purine/pyrimidine-nucleoside phosphorylase: AR543_08610.
Uridine => UMP. dGTP + Uridine <=> dGDP + UMP (R01880). Catalysed by uridine kinase: AR543_03840.
Uridine => UMP. dTTP + Uridine <=> dTDP + UMP (R02097). Catalysed by uridine kinase: AR543_03840.
Uridine => UMP. dCTP + Uridine <=> dCDP + UMP (R02327). Catalysed by uridine kinase: AR543_03840.
Uridine => UMP. dUTP + Uridine <=> dUDP + UMP (R02332). Catalysed by uridine kinase: AR543_03840.
dUMP => dUDP. ATP + dUMP <=> ADP + dUDP (R02098, EC 2.7.4.9). Catalysed by dTMP kinase: AR543_02945.
dUMP => Deoxyuridine. dUMP + H2O <=> Deoxyuridine + Orthophosphate (R02102, EC 3.1.3.5). Catalysed by 5'-nucleotidase: AR543_09780; 5'-nucleotidase / UDP-sugar diphosphatase: AR543_08185.
Deoxyuridine => dUMP. ATP + Deoxyuridine <=> ADP + dUMP (R02099, EC 2.7.1.21). Catalysed by thymidine kinase: AR543_04555.
Deoxyuridine <=> Uracil. Deoxyuridine + Orthophosphate <=> Uracil + 2-Deoxy-D-ribose 1-phosphate (R02484, EC 2.4.2.2, 2.4.2.3). Catalysed by pyrimidine-nucleoside phosphorylase: deoA; uridine phosphorylase: AR543_07655.
dTMP => Thymidine. dTMP + H2O <=> Thymidine + Orthophosphate (R01569, EC 3.1.3.5). Catalysed by 5'-nucleotidase: AR543_09780; 5'-nucleotidase / UDP-sugar diphosphatase: AR543_08185.
Thymidine => dTMP. ATP + Thymidine <=> ADP + dTMP (R01567, EC 2.7.1.21). Catalysed by thymidine kinase: AR543_04555.
Thymidine <=> Thymine + 2-Deoxy-D-ribose 1-phosphate. Thymidine + Orthophosphate <=> Thymine + 2-Deoxy-D-ribose 1-phosphate (R01570, EC 2.4.2.2). Catalysed by pyrimidine-nucleoside phosphorylase: deoA; purine/pyrimidine-nucleoside phosphorylase: AR543_08610.
dTTP => dTMP. dTTP + H2O <=> dTMP + Diphosphate (R11323, EC 3.6.1.-). Catalysed by nucleoside triphosphate pyrophosphatase: AR543_19960.
UTP => UMP. UTP + H2O <=> UMP + Diphosphate (R00662, EC 3.6.1.-). Catalysed by nucleoside triphosphate pyrophosphatase: AR543_19960.
UTP => dUTP. UTP + Formate <=> dUTP + CO2 + H2O (R11635, EC 1.1.98.6). Catalysed by ribonucleoside-triphosphate reductase (formate): AR543_04885.
CTP => CMP. CTP + H2O <=> CMP + Diphosphate (R00515, EC 3.6.1.-). Catalysed by nucleoside triphosphate pyrophosphatase: AR543_19960.
Cytosine <=> Cytidine. Cytidine + Orthophosphate <=> Cytosine + alpha-D-Ribose 1-phosphate (R02296, EC 2.4.2.2). Catalysed by pyrimidine-nucleoside phosphorylase: deoA; purine/pyrimidine-nucleoside phosphorylase: AR543_08610.
Cytidine => CMP. ATP + Cytidine <=> ADP + CMP (R00513, EC 2.7.1.48). Catalysed by uridine kinase: AR543_03840.
CMP => Cytidine. CMP + H2O <=> Cytidine + Orthophosphate (R00511, EC 3.1.3.5). Catalysed by 5'-nucleotidase: AR543_09780; 5'-nucleotidase / UDP-sugar diphosphatase: AR543_08185.
Cytidine => CMP. UTP + Cytidine <=> UDP + CMP (R00516). Catalysed by uridine kinase: AR543_03840.
CMP <=> CDP. ATP + CMP <=> ADP + CDP (R00512, EC 2.7.4.25). Catalysed by CMP/dCMP kinase: AR543_16615.
dCMP => dUMP. dCMP + H2O <=> dUMP + Ammonia (R01663, EC 3.5.4.12). Catalysed by dCMP deaminase: AR543_18275.
dCMP => Deoxycytidine. dCMP + H2O <=> Deoxycytidine + Orthophosphate (R01664, EC 3.1.3.5). Catalysed by 5'-nucleotidase: AR543_09780; 5'-nucleotidase / UDP-sugar diphosphatase: AR543_08185.
Deoxycytidine => dCMP. ATP + Deoxycytidine <=> ADP + dCMP (R01666, EC 2.7.1.74). Catalysed by deoxyadenosine/deoxycytidine kinase: AR543_06775.
dCMP <=> dCDP. ATP + dCMP <=> ADP + dCDP (R01665, EC 2.7.4.25). Catalysed by CMP/dCMP kinase: AR543_16615.
2'-Deoxy-5-hydroxymethylcytidine-5'-diphosphate => 2'-Deoxy-5-hydroxymethylcytidine-5'-triphosphate. 2'-Deoxy-5-hydroxymethylcytidine-5'-diphosphate + ATP <=> 2'-Deoxy-5-hydroxymethylcytidine-5'-triphosphate + ADP (R00139, EC 2.7.4.6). Catalysed by nucleoside-diphosphate kinase: AR543_16535.
Deoxycytidine => Deoxyuridine. Deoxycytidine + H2O <=> Deoxyuridine + Ammonia (R02485, EC 3.5.4.5). Catalysed by cytidine deaminase: AR543_19260, AR543_18090.
Cytidine => CMP. GTP + Cytidine <=> GDP + CMP (R00517, EC 2.7.1.48). Catalysed by uridine kinase: AR543_03840.
Cytidine => CMP. dATP + Cytidine <=> dADP + CMP (R01548). Catalysed by uridine kinase: AR543_03840.
Cytidine => Uridine. Cytidine + H2O <=> Uridine + Ammonia (R01878, EC 3.5.4.5). Catalysed by cytidine deaminase: AR543_19260, AR543_18090.
Cytidine => CMP. dGTP + Cytidine <=> dGDP + CMP (R02091). Catalysed by uridine kinase: AR543_03840.
Cytidine => CMP. dCTP + Cytidine <=> dCDP + CMP (R02371). Catalysed by uridine kinase: AR543_03840.
Cytidine => CMP. dUTP + Cytidine <=> dUDP + CMP (R02372). Catalysed by uridine kinase: AR543_03840.
CTP => dCTP. CTP + Formate <=> dCTP + CO2 + H2O (R11636, EC 1.1.98.6). Catalysed by ribonucleoside-triphosphate reductase (formate): AR543_04885.
2',3'-Cyclic UMP => 3'-UMP. 2',3'-Cyclic UMP + H2O <=> 3'-UMP (R03538, EC 3.1.4.16). Catalysed by 2',3'-cyclic-nucleotide 2'-phosphodiesterase / 3'-nucleotidase: AR543_04645, cpdB (AR543_10660); 2',3'-cyclic-nucleotide 2'-phosphodiesterase: AR543_11585.
3'-UMP => Uridine. 3'-UMP + H2O <=> Uridine + Orthophosphate (R01877, EC 3.1.3.6). Catalysed by 2',3'-cyclic-nucleotide 2'-phosphodiesterase / 3'-nucleotidase: AR543_04645, cpdB.
2',3'-Cyclic CMP => 3'-CMP. 2',3'-Cyclic CMP + H2O <=> 3'-CMP (R03929, EC 3.1.4.16). Catalysed by 2',3'-cyclic-nucleotide 2'-phosphodiesterase / 3'-nucleotidase: AR543_04645, cpdB; 2',3'-cyclic-nucleotide 2'-phosphodiesterase: AR543_11585.
3'-CMP => Cytidine. 3'-CMP + H2O <=> Cytidine + Orthophosphate (R02370, EC 3.1.3.6). Catalysed by 2',3'-cyclic-nucleotide 2'-phosphodiesterase / 3'-nucleotidase: AR543_04645, cpdB.

## Modules complete in this genome
Pyrimidine ribonucleotide biosynthesis, UMP => UDP/UTP,CDP/CTP (M00052)
Deoxyribonucleotide biosynthesis, ADP/GDP/CDP/UDP => dATP/dGTP/dCTP/dUTP (M00053)
Pyrimidine deoxyribonucleotide biosynthesis, UDP => dTTP (M00938)
